Glycerophospholipid metabolism - Psittacula echo (Mauritius parakeet)
KEGG pathway pech00564
Organism: Psittacula echo (Mauritius parakeet) (Eukaryotes > Animals > Birds > Psittaciformes)
The steps and any description are KEGG's general ones. This genome's genes are matched to them by orthology.
Only part of this genome's gene assignments is listed here.
Class: Metabolism > Lipid metabolism

Phosphatidylethanolamine (PE) biosynthesis, ethanolamine => PE (module M00092, complete in this genome)
Step 1: Ethanolamine => Ethanolamine phosphate. ATP + Ethanolamine <=> ADP + Ethanolamine phosphate (R01468, EC 2.7.1.82). Catalysed by choline/ethanolamine kinase: LOC308221675 (308221675).
Step 2: Ethanolamine phosphate => CDP-ethanolamine. CTP + Ethanolamine phosphate <=> Diphosphate + CDP-ethanolamine (R02038, EC 2.7.7.14). Catalysed by ethanolamine-phosphate cytidylyltransferase: PCYT2 (308227263).
Step 3: CDP-ethanolamine => Phosphatidylethanolamine. Reaction R02057.

Phosphatidylcholine (PC) biosynthesis, choline => PC (module M00090, partly present)
Step 1: Choline => Choline phosphate. ATP + Choline <=> ADP + Choline phosphate (R01021, EC 2.7.1.32). Catalysed by choline/ethanolamine kinase: LOC308221675.
Step 2: Choline phosphate => CDP-choline. CTP + Choline phosphate <=> Diphosphate + CDP-choline (R01890, EC 2.7.7.15). Catalysed by choline-phosphate cytidylyltransferase: PCYT1B (308218542).
Step 3: CDP-choline => Phosphatidylcholine. Reaction R01321.

Further reactions
- Phosphatidylcholine => Phosphatidate. Phosphatidylcholine + H2O <=> Phosphatidate + Choline (R01310, EC 3.1.4.4). Catalysed by phospholipase D3/4: PLD4 (308222019).
- Phosphatidate => 1,2-Diacyl-sn-glycerol. Phosphatidate + H2O <=> 1,2-Diacyl-sn-glycerol + Orthophosphate (R02239, EC 3.1.3.4). Catalysed by phospholipid phosphatase: PLPP3 (308223815), PLPP2 (308229736), PLPP1 (308231762); phosphatidate phosphatase LPIN: LPIN2 (308218166), LPIN1 (308220142), LPIN3 (308226200).
- Phosphatidylcholine => 1-Acyl-sn-glycero-3-phosphocholine. Phosphatidylcholine + H2O <=> 1-Acyl-sn-glycero-3-phosphocholine + Fatty acid (R01315, EC 3.1.1.4). Catalysed by secretory phospholipase A2: LOC308218565 (308218565), PLA2G12B (308222955), PLA2G1B (308226543), LOC308228173 (308228173), PLA2G12A (308232813); phospholipase B1, membrane-associated: PLB1 (308219691); cytosolic phospholipase A2: LOC308221327 (308221327), LOC308221328 (308221328), LOC308221329 (308221329), LOC308221330 (308221330), LOC308221331 (308221331), LOC308221333 (308221333), PLA2G4F (308221584), LOC308221585 (308221585), PLA2G4A (308223706); calcium-independent phospholipase A2: PLA2G6 (308220079).
- 1-Acyl-sn-glycero-3-phosphocholine => sn-Glycero-3-phosphocholine. 1-Acyl-sn-glycero-3-phosphocholine + H2O <=> sn-Glycero-3-phosphocholine + Fatty acid (R02746, EC 3.1.1.5). Catalysed by lysophospholipase III: PLA2G15 (308231890); phospholipase B1, membrane-associated: PLB1; lysophospholipid hydrolase: PNPLA7 (308227712), PNPLA6 (308231061).
- sn-Glycero-3-phosphocholine => sn-Glycerol 3-phosphate + Choline. sn-Glycero-3-phosphocholine + H2O <=> Choline + sn-Glycerol 3-phosphate (R01030, EC 3.1.4.2). Catalysed by glycerophosphocholine phosphodiesterase: GDPD5 (308218620).
- Glycerone phosphate => Acylglycerone phosphate. Acyl-CoA + Glycerone phosphate <=> CoA + Acylglycerone phosphate (R01013, EC 2.3.1.42). Catalysed by glyceronephosphate O-acyltransferase: GNPAT (308220559).
- 1-Acyl-sn-glycerol 3-phosphate => Phosphatidate. Phosphatidate + CoA <=> 1-Acyl-sn-glycerol 3-phosphate + Acyl-CoA (R02241, EC 2.3.1.51). Catalysed by lysocardiolipin and lysophospholipid acyltransferase: LCLAT1 (308219488); lysophosphatidic acid acyltransferase / lysophosphatidylinositol acyltransferase: AGPAT3 (308219367), AGPAT4 (308220383).
- 2-Acyl-sn-glycero-3-phosphocholine => sn-Glycero-3-phosphocholine. 2-Acyl-sn-glycero-3-phosphocholine + H2O <=> sn-Glycero-3-phosphocholine + Fatty acid (R02747, EC 3.1.1.5). Catalysed by lysophospholipase II: LYPLA2 (308228972); phospholipase B1, membrane-associated: PLB1; lysophospholipid hydrolase: PNPLA7, PNPLA6.
- Phosphatidylethanolamine => Phosphatidate. Phosphatidylethanolamine + H2O <=> Ethanolamine + Phosphatidate (R02051, EC 3.1.4.4). Catalysed by phospholipase D3/4: PLD4.
- Phosphatidylethanolamine => Ethanolamine phosphate + 1,2-Diacyl-sn-glycerol. Phosphatidylethanolamine + H2O <=> 1,2-Diacyl-sn-glycerol + Ethanolamine phosphate (R02052, EC 3.1.4.62). Catalysed by sphingomyelin synthase / ceramide phosphoethanolamine synthase / phosphatidylethanolamine phospholipase C: SGMS1 (308222568), SGMS2 (308225394); ceramide phosphoethanolamine synthase / phosphatidylethanolamine phospholipase C: SAMD8 (308222830).
- Phosphatidylethanolamine => 1-Acyl-sn-glycero-3-phosphoethanolamine. Phosphatidylethanolamine + H2O <=> 1-Acyl-sn-glycero-3-phosphoethanolamine + Fatty acid (R02053, EC 3.1.1.4). Catalysed by secretory phospholipase A2: LOC308218565, PLA2G12B, PLA2G1B, LOC308228173, PLA2G12A; phospholipase B1, membrane-associated: PLB1; cytosolic phospholipase A2: LOC308221327, LOC308221328, LOC308221329, LOC308221330, LOC308221331, LOC308221333, PLA2G4F, LOC308221585, PLA2G4A; calcium-independent phospholipase A2: PLA2G6.
- 1-Acyl-sn-glycero-3-phosphoethanolamine => sn-Glycero-3-phosphoethanolamine. 1-Acyl-sn-glycero-3-phosphoethanolamine + H2O <=> Fatty acid + sn-Glycero-3-phosphoethanolamine (R03416, EC 3.1.1.5). Catalysed by phospholipase B1, membrane-associated: PLB1; lysophospholipid hydrolase: PNPLA7, PNPLA6.
- sn-Glycero-3-phosphoethanolamine => Ethanolamine + sn-Glycerol 3-phosphate. sn-Glycero-3-phosphoethanolamine + H2O <=> Ethanolamine + sn-Glycerol 3-phosphate (R01470, EC 3.1.4.2). Catalysed by glycerophosphocholine phosphodiesterase: GDPD5.
- 2-Acyl-sn-glycero-3-phosphoethanolamine => sn-Glycero-3-phosphoethanolamine. 2-Acyl-sn-glycero-3-phosphoethanolamine + H2O <=> Fatty acid + sn-Glycero-3-phosphoethanolamine (R03417, EC 3.1.1.5). Catalysed by lysophospholipase II: LYPLA2; phospholipase B1, membrane-associated: PLB1; lysophospholipid hydrolase: PNPLA7, PNPLA6.
- Monolysocardiolipin => Cardiolipin. Acyl-CoA + Monolysocardiolipin <=> CoA + Cardiolipin (R09037, EC 2.3.1.-). Catalysed by lysocardiolipin and lysophospholipid acyltransferase: LCLAT1.
- 1-Acylglycerophosphoinositol => 1-Phosphatidyl-D-myo-inositol. Acyl-CoA + 1-Acylglycerophosphoinositol <=> CoA + 1-Phosphatidyl-D-myo-inositol (R09034, EC 2.3.1.-). Catalysed by lysocardiolipin and lysophospholipid acyltransferase: LCLAT1; lysophosphatidic acid acyltransferase / lysophosphatidylinositol acyltransferase: AGPAT3, AGPAT4.
- 1-Acyl-sn-glycero-3-phosphoglycerol => Phosphatidylglycerol. Acyl-CoA + 1-Acyl-sn-glycero-3-phosphoglycerol <=> CoA + Phosphatidylglycerol (R09036, EC 2.3.1.-). Catalysed by lysocardiolipin and lysophospholipid acyltransferase: LCLAT1.

Modules complete in this genome
- Phosphatidylethanolamine (PE) biosynthesis, ethanolamine => PE (M00092)
